D-ribose degradation in Alicyclobacillus hesperidum

Class: Carbohydrate metabolism. Proteins placed by automatic annotation (unreviewed entries).

Sub-pathway: D-ribose 5-phosphate from beta-D-ribopyranose
Step 2 of 2: ribokinase (EC 2.7.1.15). Genes: rbsK (SAMN04489725_11749, A0A1H2WYV5)
  D-ribose + ATP = D-ribose 5-phosphate + ADP + H(+) [RHEA:13697]
